MapMan bin: Protein biosynthesis > ribosome biogenesis > small ribosomal subunit (SSU) > SSU proteome > component RPS16
Species: Chara braunii
Database: MapMan bin assignment (PLAZA 5.0)
Identifier: 17.1.3.1.18
Parent bin: Protein biosynthesis > ribosome biogenesis > small ribosomal subunit (SSU) > SSU proteome

Genes assigned to this bin (1):
- CBR_g38159
